Chlorophyll biosynthesis in Gossypium harknessii

Class: Porphyrin-containing compound metabolism. Proteins placed by automatic annotation (unreviewed entries).

Member: protochlorophyllide reductase (EC 1.3.1.33). Genes: Gohar_025355 (A0A7J9HIS9)
  chlorophyllide a + NADP(+) = protochlorophyllide a + NADPH + H(+) [RHEA:11132]
Member: magnesium chelatase (EC 6.6.1.1). Genes: Gohar_003529 (A0A7J9HPA4), Gohar_025998 (A0A7J9HQ72)
  protoporphyrin IX + Mg(2+) + ATP + H2O = Mg-protoporphyrin IX + ADP + phosphate + 3 H(+) [RHEA:13961]
Member: glutamate-1-semialdehyde 2,1-aminomutase (EC 5.4.3.8). Genes: Gohar_018937 (A0A7J9GBC8)
  (S)-4-amino-5-oxopentanoate = 5-aminolevulinate [RHEA:14265]
Member: magnesium-protoporphyrin IX monomethyl ester (oxidative) cyclase (EC 1.14.13.81). Genes: Gohar_017734 (A0A7J9G7L1)
  Mg-protoporphyrin IX 13-monomethyl ester + 3 NADPH + 3 O2 + 2 H(+) = 3,8-divinyl protochlorophyllide a + 3 NADP(+) + 5 H2O [RHEA:33235]
Member: 3,8-divinyl protochlorophyllide a 8-vinyl-reductase (NADPH) (EC 1.3.1.75). Genes: Gohar_027133 (A0A7J9HV92)
  protochlorophyllide a + NADP(+) = 3,8-divinyl protochlorophyllide a + NADPH + H(+) [RHEA:48884]
